Organism: Hymenobacter coccineus. Proteins placed by automatic annotation (unreviewed entries).

Sub-pathway: L-alanine and anthranilate from L-kynurenine
Step 1 of 1: kynureninase (EC 3.7.1.3). Genes: kynU (BEN49_01725, A0A1G1T1T6)
  L-kynurenine + H2O = anthranilate + L-alanine + H(+) [RHEA:16813]
  3-hydroxy-L-kynurenine + H2O = 3-hydroxyanthranilate + L-alanine + H(+) [RHEA:25143]

Pathway: L-kynurenine degradation (amino-acid degradation) in Hymenobacter coccineus.
